Organism: Zea mays P39
Source: MaizeGDB_E2P2_P39 E2P2 pathway table (computationally predicted pathway/genome database)

Reactions in order:
1. H+ + AMP + H2O => IMP + ammonium (EC 3.5.4.17, 3.5.4.6)
   no enzyme is linked to this step in the database
2. IMP + H2O + NAD+ <=> XMP + NADH + H+ (EC 1.1.1.205)
   enzyme: IMP dehydrogenase, encoded by Zm00040ab060800, Zm00040ab063110, Zm00040ab063140, Zm00040ab094580, Zm00040ab204200, Zm00040ab218910, Zm00040ab227970
3. XMP + H2O => xanthosine + phosphate (EC 3.1.3.5)
   enzyme: 5'-nucleotidase, encoded by Zm00040ab062630, Zm00040ab165560, Zm00040ab233140, Zm00040ab321900, Zm00040ab334180, Zm00040ab355390, Zm00040ab385040, Zm00040ab440100
4. xanthosine + H2O => D-ribofuranose + xanthine (EC 3.2.2.1)
   enzyme: purine nucleosidase, encoded by Zm00040ab103010
5. IMP + H2O => inosine + phosphate (EC 3.1.3.99, 3.1.3.5)
   no enzyme is linked to this step in the database
   follows step 1
6. inosine + H2O => D-ribofuranose + hypoxanthine (EC 3.2.2.2)
   enzyme: inosine nucleosidase, encoded by Zm00040ab135440, Zm00040ab146190, Zm00040ab176220, Zm00040ab355510, Zm00040ab365080, Zm00040ab372430
7. hypoxanthine + NAD+ + H2O => xanthine + NADH + H+ (EC 1.17.1.4)
   no enzyme is linked to this step in the database
8. xanthine + NAD+ + H2O <=> urate + NADH + H+ (EC 1.17.1.4)
   enzyme: xanthine dehydrogenase, encoded by Zm00040ab003630, Zm00040ab022160, Zm00040ab067570, Zm00040ab282380, Zm00040ab377960
   follows step 4

Genes (27): Zm00040ab060800, Zm00040ab063110, Zm00040ab063140, Zm00040ab094580, Zm00040ab204200, Zm00040ab218910, Zm00040ab227970, Zm00040ab062630, Zm00040ab165560, Zm00040ab233140, Zm00040ab321900, Zm00040ab334180, Zm00040ab355390, Zm00040ab385040, Zm00040ab440100, Zm00040ab103010, Zm00040ab135440, Zm00040ab146190, Zm00040ab176220, Zm00040ab355510, Zm00040ab365080, Zm00040ab372430, Zm00040ab003630, Zm00040ab022160, Zm00040ab067570, Zm00040ab282380, Zm00040ab377960

The pathway described above is: adenosine nucleotides degradation I

Identifier: PWY-6596
Synonyms: purine nucleotide catabolism
Pathway class: Adenosine Nucleotide Degradation
Evidence in the reference record: computational

Summary (from the reference record of this pathway):
General Background The distinction between nucleoside degradation and salvage is not always straight forward. A general rule is that degradation pathways start with the nucleotide forms and convert them to simpler forms, eventually leading to complete mineralization, while salvage pathways start with either the nucleoside or the free base form, and convert those to the nucleotide forms. Nucleotide recycling is achieved by a combination of both types - a nucleotide is partially degraded via a degradation pathway, but the products are shuttled into a salvage pathway rather then towrds complete mineralization. About This Pathway In most plants, purine nucleotides are completely degraded to CO2 and ammonia via the ureides S-allantoin and allantoate. This degradation proceeds via the intermediates xanthine and urate. The initial step of AMP degradation is the conversion of AMP to IMP, which is converted to xanthine in two alternative routes, via xanthosine or hypoxanthine. The product of this pathway, urate, is converted to to S-allantoin as described in urate degradation to allantoin. The plant pathway is very similar to that found in mammals. However, mammals do not have the enzyme guanosine deaminase (EC 3.5.4.15) [PMID 14725335] (see purine nucleotides degradation II (aerobic)).
